EMBL GEMs Nocardioides szechwanensis CGMCC 1 11147: Membrane Lipid Metabolism
Organism: Nocardioides szechwanensis CGMCC 1 11147
50 reactions and 24 genes.
The model file names no subsystems; reactions are grouped by the subsystem or pathway that their identifiers have in BiGG, VMH, KEGG or MetaCyc, so a group may be only a fragment of its pathway.

reaction | equation | compartment | EC | gene rule | PMID
ACACT8r: Acetyl-CoA acyltransferase (hexadecanoyl-CoA), (r) | 3-Oxooctadecanoyl-CoA + CoA <=> Acetyl-CoA + Palmitoyl-CoA (n-C16:0CoA) | cytosol | - | WP_091022293.1 or WP_091022526.1 or WP_091022541.1 | -
ACACT1r: Acetyl-CoA C-acetyltransferase | 2 Acetyl-CoA <=> Acetoacetyl-CoA + CoA | cytosol | 2.3.1.9 | WP_091022293.1 or WP_091022541.1 or WP_091024526.1 or WP_091026333.1 or WP_091026951.1 | -
HACD1: 3-hydroxyacyl-CoA dehydrogenase (acetoacetyl-CoA) | Acetoacetyl-CoA + H+ + NADH <=> (S)-3-Hydroxybutanoyl-CoA + NAD+ | cytosol | 1.1.1.35 | WP_091026443.1 | -
ECOAH1: 3-hydroxyacyl-CoA dehydratase (3-hydroxybutanoyl-CoA) | (S)-3-Hydroxybutanoyl-CoA <=> Crotonoyl-CoA + H2O | cytosol | 4.2.1.55 | WP_091025091.1 or WP_091026305.1 or WP_091026546.1 or WP_091026669.1 or WP_091026889.1 | -
ACOAD1f: Acyl-CoA dehydrogenase (butanoyl-CoA) | Butanoyl-CoA + FAD <=> Crotonoyl-CoA + FADH2 | cytosol | 1.3.99.3 | WP_091022593.1 or WP_091022727.1 or WP_091025457.1 or WP_091025745.1 or WP_091025816.1 or WP_091027099.1 | -
HACD1i: 3-hydroxyacyl-CoA dehydrogenase (acetoacetyl-CoA) | (S)-3-Hydroxybutanoyl-CoA + NAD+ => Acetoacetyl-CoA + H+ + NADH | cytosol | 1.1.1.35 | WP_091023742.1 | -
KAT1: 3-ketoacyl-CoA thiolase | Acetoacetyl-CoA + CoA => 2 Acetyl-CoA | cytosol | 2.3.1.9 | WP_091022293.1 or WP_091022526.1 | -
ACACT2r: Acetyl-CoA C-acyltransferase (butanoyl-CoA) (r) | Acetyl-CoA + Butanoyl-CoA <=> 3-Oxohexanoyl-CoA + CoA | cytosol | 2.3.1.9 | WP_091022293.1 or WP_091022541.1 or WP_091026951.1 | -
HACD2: 3-hydroxyacyl-CoA dehydrogenase (3-oxohexanoyl-CoA) | 3-Oxohexanoyl-CoA + H+ + NADH <=> (S)-3-Hydroxyhexanoyl-CoA + NAD+ | cytosol | 1.1.1.35 | WP_091026443.1 | -
ECOAH2: 3-hydroxyacyl-CoA dehydratase (3-hydroxyhexanoyl-CoA) | (S)-3-Hydroxyhexanoyl-CoA <=> H2O + Trans-Hex-2-enoyl-CoA | cytosol | 4.2.1.74 | WP_091025091.1 or WP_091026305.1 or WP_091026546.1 or WP_091026669.1 or WP_091026889.1 | -
ACOAD2f: Acyl-CoA dehydrogenase (hexanoyl-CoA) | FAD + Hexanoyl-CoA (n-C6:0CoA) <=> FADH2 + Trans-Hex-2-enoyl-CoA | cytosol | 1.3.99.3 | WP_091022593.1 or WP_091022727.1 or WP_091025457.1 or WP_091025745.1 or WP_091025816.1 or WP_091027099.1 | -
HACD2i: 3-hydroxyacyl-CoA dehydrogenase (3-oxohexanoyl-CoA) | (S)-3-Hydroxyhexanoyl-CoA + NAD+ => 3-Oxohexanoyl-CoA + H+ + NADH | cytosol | 1.1.1.35 | WP_091023742.1 | -
ACACT3r: Acetyl-CoA C-acyltransferase (hexanoyl-CoA) (r) | Acetyl-CoA + Hexanoyl-CoA (n-C6:0CoA) <=> 3-Oxooctanoyl-CoA + CoA | cytosol | 2.3.1.9 | WP_091022293.1 or WP_091022541.1 or WP_091026951.1 | -
HACD3: 3-hydroxyacyl-CoA dehydrogenase (3-oxooctanoyl-CoA) | 3-Oxooctanoyl-CoA + H+ + NADH <=> (S)-3-Hydroxyoctanoyl-CoA + NAD+ | cytosol | 1.1.1.35 | WP_091026443.1 | -
ECOAH3: 3-hydroxyacyl-CoA dehydratase (3-hydroxyoctanoyl-CoA) | (S)-3-Hydroxyoctanoyl-CoA <=> H2O + Trans-Oct-2-enoyl-CoA | cytosol | 4.2.1.74 | WP_091025091.1 or WP_091026305.1 or WP_091026546.1 or WP_091026669.1 or WP_091026889.1 | -
ACOAD3f: Acyl-CoA dehydrogenase (octanoyl-CoA) | FAD + Octanoyl-CoA (n-C8:0CoA) <=> FADH2 + Trans-Oct-2-enoyl-CoA | cytosol | 1.3.99.3 | WP_091022593.1 or WP_091022727.1 or WP_091025457.1 or WP_091025745.1 or WP_091025816.1 | -
HACD3i: 3-hydroxyacyl-CoA dehydrogenase (3-oxooctanoyl-CoA) | (S)-3-Hydroxyoctanoyl-CoA + NAD+ => 3-Oxooctanoyl-CoA + H+ + NADH | cytosol | 1.1.1.35 | WP_091023742.1 | -
ACACT4r: Acetyl-CoA C-acyltransferase (octanoyl-CoA) (r) | Acetyl-CoA + Octanoyl-CoA (n-C8:0CoA) <=> 3-Oxodecanoyl-CoA + CoA | cytosol | 2.3.1.9 | WP_091022293.1 or WP_091022541.1 or WP_091026951.1 | -
HACD4: 3-hydroxyacyl-CoA dehydrogenase (3-oxodecanoyl-CoA) | 3-Oxodecanoyl-CoA + H+ + NADH <=> (S)-3-Hydroxydecanoyl-CoA + NAD+ | cytosol | 1.1.1.35 | WP_091026443.1 | -
ECOAH4: 3-hydroxyacyl-CoA dehydratase (3-hydroxydecanoyl-CoA) | (S)-3-Hydroxydecanoyl-CoA <=> Trans-Dec-2-enoyl-CoA + H2O | cytosol | 4.2.1.74 | WP_091025091.1 or WP_091026305.1 or WP_091026546.1 or WP_091026669.1 or WP_091026889.1 | -
ACOAD4f: Acyl-CoA dehydrogenase (decanoyl-CoA) | Decanoyl-CoA (n-C10:0CoA) + FAD <=> Trans-Dec-2-enoyl-CoA + FADH2 | cytosol | 1.3.99.3 | WP_091022593.1 or WP_091022727.1 or WP_091025457.1 or WP_091025745.1 or WP_091025816.1 | -
HACD4i: 3-hydroxyacyl-CoA dehydrogenase (3-oxodecanoyl-CoA) | (S)-3-Hydroxydecanoyl-CoA + NAD+ => 3-Oxodecanoyl-CoA + H+ + NADH | cytosol | 1.1.1.35 | WP_091023742.1 | -
ACACT6r: Acetyl-CoA C-acyltransferase (dodecanoyl-CoA) (r) | Acetyl-CoA + Dodecanoyl-CoA (n-C12:0CoA) <=> 3-Oxotetradecanoyl-CoA + CoA | cytosol | 2.3.1.9 | WP_091022293.1 or WP_091022541.1 | -
HACD6: 3-hydroxyacyl-CoA dehydrogenase (3-oxotetradecanoyl-CoA) | 3-Oxotetradecanoyl-CoA + H+ + NADH <=> (S)-3-Hydroxytetradecanoyl-CoA + NAD+ | cytosol | 1.1.1.35 | WP_091026443.1 | -
ECOAH6: 3-hydroxyacyl-CoA dehydratase (3-hydroxytetradecanoyl-CoA) | (S)-3-Hydroxytetradecanoyl-CoA <=> H2O + Trans-Tetradec-2-enoyl-CoA | cytosol | 4.2.1.74 | WP_091025091.1 or WP_091026305.1 or WP_091026546.1 or WP_091026669.1 or WP_091026889.1 | -
ACOAD6f: Acyl-CoA dehydrogenase (tetradecanoyl-CoA) | FAD + Tetradecanoyl-CoA (n-C14:0CoA) <=> FADH2 + Trans-Tetradec-2-enoyl-CoA | cytosol | 1.3.99.3 | WP_091022593.1 or WP_091022727.1 or WP_091025457.1 or WP_091025745.1 or WP_091025816.1 | -
CTECOAI6: 3-cis-2-trans-enoyl-CoA isomerase | Tetradecenoyl-CoA (n-C14:1CoA) <=> Trans-Tetradec-2-enoyl-CoA | cytosol | 5.3.3.8 | WP_091025091.1 or WP_091026305.1 or WP_091026546.1 or WP_091026669.1 or WP_091026889.1 | -
HACD6i: 3-hydroxyacyl-CoA dehydrogenase (3-oxotetradecanoyl-CoA) | (S)-3-Hydroxytetradecanoyl-CoA + NAD+ => 3-Oxotetradecanoyl-CoA + H+ + NADH | cytosol | 1.1.1.35 | WP_091023742.1 | -
ACACT7r: Acetyl-CoA C-acyltransferase (tetradecanoyl-CoA) (r) | Acetyl-CoA + Tetradecanoyl-CoA (n-C14:0CoA) <=> 3-Oxohexadecanoyl-CoA + CoA | cytosol | 2.3.1.9 | WP_091022293.1 or WP_091022541.1 or WP_091026951.1 | -
HACD7: 3-hydroxyacyl-CoA dehydrogenase (3-oxohexadecanoyl-CoA) | 3-Oxohexadecanoyl-CoA + H+ + NADH <=> (S)-3-Hydroxyhexadecanoyl-CoA + NAD+ | cytosol | 1.1.1.35 | WP_091026443.1 | -
ECOAH7: 3-hydroxyacyl-CoA dehydratase (3-hydroxyhexadecanoyl-CoA) | (S)-3-Hydroxyhexadecanoyl-CoA <=> H2O + Trans-Hexadec-2-enoyl-CoA | cytosol | 4.2.1.74 | WP_091025091.1 or WP_091026305.1 or WP_091026546.1 or WP_091026669.1 or WP_091026889.1 | -
ACOAD7f: Acyl-CoA dehydrogenase (hexadecanoyl-CoA) | FAD + Palmitoyl-CoA (n-C16:0CoA) <=> FADH2 + Trans-Hexadec-2-enoyl-CoA | cytosol | 1.3.99.3 | WP_091022593.1 or WP_091022727.1 or WP_091025457.1 or WP_091025745.1 or WP_091025816.1 | -
CTECOAI7: 3-cis-2-trans-enoyl-CoA isomerase | Hexadecenoyl-CoA (n-C16:1CoA) <=> Trans-Hexadec-2-enoyl-CoA | cytosol | 5.3.3.8 | WP_091025091.1 or WP_091026305.1 or WP_091026546.1 or WP_091026669.1 or WP_091026889.1 | -
HACD7i: 3-hydroxyacyl-CoA dehydrogenase (3-oxohexadecanoyl-CoA) | (S)-3-Hydroxyhexadecanoyl-CoA + NAD+ => 3-Oxohexadecanoyl-CoA + H+ + NADH | cytosol | 1.1.1.35 | WP_091023742.1 | -
ACCOAC: Acetyl-CoA carboxylase | Acetyl-CoA + ATP + Bicarbonate => ADP + H+ + Malonyl-CoA + Phosphate | cytosol | 6.4.1.2 | WP_091024383.1 and WP_091026875.1 | -
MCOATA: Malonyl-CoA-ACP transacylase | Acyl carrier protein + Malonyl-CoA <=> CoA + Malonyl-[acyl-carrier protein] | cytosol | 2.3.1.86 | WP_091026151.1 | -
KAS14: Beta-ketoacyl-ACP synthase | Acetyl-ACP + H+ + Malonyl-[acyl-carrier protein] => Acyl carrier protein + Acetoacetyl-ACP + CO2 | cytosol | 2.3.1.86 | WP_091026154.1 | -
ACOATA: Acetyl-CoA ACP transacylase | Acyl carrier protein + Acetyl-CoA <=> Acetyl-ACP + CoA | cytosol | 2.3.1.86 | WP_091026154.1 | -
KAS15: Beta-ketoacyl-ACP synthase (2) | Acetyl-CoA + H+ + Malonyl-[acyl-carrier protein] => Acetoacetyl-ACP + CO2 + CoA | cytosol | 2.3.1.180 | WP_091026154.1 | -
KAS16: 3-hydroxy-myristoyl-ACP synthesis | Dodecanoyl-ACP (n-C12:0ACP) + 2 H+ + Malonyl-[acyl-carrier protein] + NADPH => (R)-3-Hydroxytetradecanoyl-[acyl-carrier protein] + Acyl carrier protein + CO2 + NADP+ | cytosol | - | WP_091026154.1 and WP_091026655.1 | -
MACPD: Malonyl-ACP decarboxylase | H+ + Malonyl-[acyl-carrier protein] => Acetyl-ACP + CO2 | cytosol | 4.1.1.87 | WP_091026154.1 | -
ACOAD5f: Acyl-CoA dehydrogenase (dodecanoyl-CoA) | Dodecanoyl-CoA (n-C12:0CoA) + FAD => Trans-Dodec-2-enoyl-CoA + FADH2 | cytosol | 1.3.99.3 | WP_091022593.1 or WP_091022727.1 or WP_091025457.1 or WP_091025745.1 or WP_091025816.1 | -
ECOAH5: 3-hydroxyacyl-CoA dehydratase (3-hydroxydodecanoyl-CoA) | (S)-3-Hydroxydodecanoyl-CoA <=> Trans-Dodec-2-enoyl-CoA + H2O | cytosol | 4.2.1.74 | WP_091025091.1 or WP_091026305.1 or WP_091026546.1 or WP_091026669.1 or WP_091026889.1 | -
ACOAD8f: Acyl-CoA dehydrogenase (octadecanoyl-CoA) | FAD + Stearoyl-CoA (n-C18:0CoA) <=> FADH2 + Trans-Octadec-2-enoyl-CoA | cytosol | - | WP_091022593.1 or WP_091022727.1 or WP_091025457.1 or WP_091025745.1 or WP_091025816.1 | -
CTECOAI8: 3-cis-2-trans-enoyl-CoA isomerase | Octadecenoyl-CoA (n-C18:1CoA) <=> Trans-Octadec-2-enoyl-CoA | cytosol | 5.3.3.8 | WP_091025091.1 or WP_091026305.1 or WP_091026546.1 or WP_091026669.1 or WP_091026889.1 | -
ECOAH8: 3-hydroxyacyl-CoA dehydratase (3-hydroxyoctadecanoyl-CoA) | (S)-3-Hydroxyoctadecanoyl-CoA <=> H2O + Trans-Octadec-2-enoyl-CoA | cytosol | 4.2.1.134 | WP_091025091.1 or WP_091026305.1 or WP_091026546.1 or WP_091026669.1 or WP_091026889.1 | -
HACD8: 3-hydroxyacyl-CoA dehydrogenase (3-oxooctadecanoyl-CoA), peroxisomal | 3-Oxooctadecanoyl-CoA + H+ + NADH <=> (S)-3-Hydroxyoctadecanoyl-CoA + NAD+ | cytosol | 1.1.1.35 | WP_091026443.1 | -
ACACT5r: Acetyl-CoA C-acyltransferase (decanoyl-CoA) (r) | 3-Oxododecanoyl-CoA + CoA => Acetyl-CoA + Decanoyl-CoA (n-C10:0CoA) | cytosol | 2.3.1.9 | WP_091022293.1 or WP_091022541.1 | -
HACD5: 3-hydroxyacyl-CoA dehydrogenase (3-oxododecanoyl-CoA) | 3-Oxododecanoyl-CoA + H+ + NADH <=> (S)-3-Hydroxydodecanoyl-CoA + NAD+ | cytosol | 1.1.1.35 | WP_091026443.1 | -
HACD5i: 3-hydroxyacyl-CoA dehydrogenase (3-oxododecanoyl-CoA) | (S)-3-Hydroxydodecanoyl-CoA + NAD+ => 3-Oxododecanoyl-CoA + H+ + NADH | cytosol | 1.1.1.35 | WP_091023742.1 | -

Genes: WP_091022293.1, WP_091022541.1, WP_091024526.1, WP_091026333.1, WP_091026951.1, WP_091022526.1, WP_091024383.1, WP_091026875.1, WP_091022593.1, WP_091022727.1, WP_091025457.1, WP_091025745.1, WP_091025816.1, WP_091027099.1, WP_091026154.1, WP_091025091.1, WP_091026305.1, WP_091026546.1, WP_091026669.1, WP_091026889.1, WP_091026443.1, WP_091023742.1, WP_091026655.1, WP_091026151.1